A KEGG organism pathway
Organism: Brevibacillus formosus (Prokaryotes > Bacteria > Bacilli > Brevibacillus)
The steps and any description are KEGG's general ones. This genome's genes are matched to them by orthology.

## Reaction sequence 1
Step 1: Phosphatidate => CDP-diacylglycerol. CTP + Phosphatidate <=> Diphosphate + CDP-diacylglycerol (R01799, EC 2.7.7.41). Catalysed by phosphatidate cytidylyltransferase: BP422_12610.
Step 2: CDP-diacylglycerol => Phosphatidylserine. CDP-diacylglycerol + L-Serine <=> CMP + Phosphatidylserine (R01800, EC 2.7.8.8). Catalysed by CDP-diacylglycerol---serine O-phosphatidyltransferase: BP422_26370.
Step 3: Phosphatidylserine => Phosphatidylethanolamine. Phosphatidylserine <=> Phosphatidylethanolamine + CO2 (R02055, EC 4.1.1.65). Catalysed by phosphatidylserine decarboxylase: BP422_28920.

## Further reactions
* 1,2-Diacyl-sn-glycerol => Phosphatidate. ATP + 1,2-Diacyl-sn-glycerol <=> ADP + Phosphatidate (R02240, EC 2.7.1.107). Catalysed by diacylglycerol kinase (ATP): BP422_25075, BP422_28985.
* sn-Glycero-3-phosphocholine => sn-Glycerol 3-phosphate + Choline. sn-Glycero-3-phosphocholine + H2O <=> Choline + sn-Glycerol 3-phosphate (R01030, EC 3.1.4.46). Catalysed by glycerophosphoryl diester phosphodiesterase: BP422_05590, BP422_10860, BP422_23450, BP422_26960.
* sn-Glycerol 3-phosphate <=> Glycerone phosphate. sn-Glycerol 3-phosphate + NAD+ <=> Glycerone phosphate + NADH + H+ (R00842, EC 1.1.1.94). Catalysed by glycerol-3-phosphate dehydrogenase (NAD(P)+): BP422_07455.
* 1-Acyl-sn-glycerol 3-phosphate => Phosphatidate. Phosphatidate + CoA <=> 1-Acyl-sn-glycerol 3-phosphate + Acyl-CoA (R02241, EC 2.3.1.51). Catalysed by 1-acyl-sn-glycerol-3-phosphate acyltransferase: BP422_07415.
* sn-Glycerol 1-phosphate => Heptaprenylglyceryl phosphate. sn-Glycerol 1-phosphate + all-trans-Heptaprenyl diphosphate <=> Heptaprenylglyceryl phosphate + Diphosphate (R12699, EC 2.5.1.-). Catalysed by heptaprenylglyceryl phosphate synthase: BP422_28815.
* Heptaprenylglycerol => Diacetylheptaprenylglycerol. Heptaprenylglycerol + 2 Acetyl-CoA <=> Diacetylheptaprenylglycerol + 2 CoA (R12701, EC 2.3.1.-). Catalysed by heptaprenylglycerol acetyltransferase: BP422_22395.
* sn-Glycerol 3-phosphate <=> Glycerone phosphate. sn-Glycerol 3-phosphate + NADP+ <=> Glycerone phosphate + NADPH + H+ (R00844, EC 1.1.1.94). Catalysed by glycerol-3-phosphate dehydrogenase (NAD(P)+): BP422_07455.
* sn-Glycerol 3-phosphate <=> Glycerone phosphate. sn-Glycerol 3-phosphate + FAD <=> Glycerone phosphate + FADH2 (R00848, EC 1.1.5.3). Catalysed by glycerol-3-phosphate dehydrogenase: BP422_20955.
* sn-Glycerol 3-phosphate => 1-Acyl-sn-glycerol 3-phosphate. Acyl phosphate + sn-Glycerol 3-phosphate <=> 1-Acyl-sn-glycerol 3-phosphate + Orthophosphate (R12241, EC 2.3.1.275). Catalysed by acyl phosphate:glycerol-3-phosphate acyltransferase: BP422_07450.
* Ethanolamine <=> Acetaldehyde. Ethanolamine <=> Acetaldehyde + Ammonia (R00749, EC 4.3.1.7). Catalysed by ethanolamine ammonia-lyase large subunit: BP422_08270, BP422_23680; ethanolamine ammonia-lyase small subunit: BP422_08275, BP422_23675; ethanolamine utilization protein EutA: BP422_23685.
* sn-Glycero-3-phosphoethanolamine => Ethanolamine + sn-Glycerol 3-phosphate. sn-Glycero-3-phosphoethanolamine + H2O <=> Ethanolamine + sn-Glycerol 3-phosphate (R01470, EC 3.1.4.46). Catalysed by glycerophosphoryl diester phosphodiesterase: BP422_05590, BP422_10860, BP422_23450, BP422_26960.
* 2-Acyl-sn-glycero-3-phosphoethanolamine => Phosphatidylethanolamine. Acyl-[acyl-carrier protein] + 2-Acyl-sn-glycero-3-phosphoethanolamine <=> Acyl-carrier protein + Phosphatidylethanolamine (R04864, EC 2.3.1.40). Catalysed by acyl-[acyl-carrier-protein]-phospholipid O-acyltransferase / long-chain-fatty-acid--[acyl-carrier-protein] ligase: BP422_23920.
* Phosphatidylglycerophosphate => Phosphatidylglycerol. Phosphatidylglycerophosphate + H2O <=> Phosphatidylglycerol + Orthophosphate (R02029, EC 3.1.3.27). Catalysed by phosphatidylglycerophosphatase: BP422_05075.
* CDP-diacylglycerol + Phosphatidylglycerol => Cardiolipin. Phosphatidylglycerol + CDP-diacylglycerol <=> Cardiolipin + CMP (R02030, EC 2.7.8.41). Catalysed by cardiolipin synthase (CMP-forming): BP422_22795.
* Phosphatidylglycerol => Cardiolipin. 2 Phosphatidylglycerol <=> Cardiolipin + Glycerol (R07390, EC 2.7.8.-). Catalysed by cardiolipin synthase A/B: BP422_23585.

## Other genes on the map
* BP422_14795: lipase [K01048; EC 3.1.1.5]

The pathway described above: Glycerophospholipid metabolism - Brevibacillus formosus
KEGG pathway bfm00564
Class: Metabolism > Lipid metabolism

## Modules complete in this genome
* Phosphatidylethanolamine (PE) biosynthesis, PA => PS => PE (M00093)
